# Starch and sucrose metabolism - Acidobacterium capsulatum
KEGG pathway aca00500
Organism: Acidobacterium capsulatum (Prokaryotes > Bacteria > Acidobacteriota > Acidobacterium)
The steps and any description are KEGG's general ones. This genome's genes are matched to them by orthology.
Class: Metabolism > Carbohydrate metabolism

Trehalose biosynthesis, D-glucose-1P => trehalose (module M00565, partly present)
Step 1: D-Glucose 1-phosphate => ADP-glucose. ATP + D-Glucose 1-phosphate <=> Diphosphate + ADP-glucose (R00948, EC 2.7.7.27). Catalysed by glucose-1-phosphate adenylyltransferase: glgC (ACP_1894).
Step 2: ADP-glucose => Amylose. ADP-glucose + Amylose <=> ADP + Amylose (R02421, EC 2.4.1.21). Catalysed by starch synthase: ACP_0526.
Step 3: Amylose => Starch. Reaction R02110. No gene is listed for this step.
Step 4: Starch => Maltodextrin. Starch + n H2O <=> (n+1) Maltodextrin (R11261, EC 3.2.1.68). Catalysed by isoamylase: glgX (ACP_0709).
Step 5: Maltodextrin <=> 1-alpha-D-[(1->4)-alpha-D-Glucosyl](n-1)-alpha-D-glucopyranoside (R01824, EC 5.4.99.15). Catalysed by (1->4)-alpha-D-glucan 1-alpha-D-glucosylmutase: treY (ACP_2719).
Step 6: 1-alpha-D-[(1->4)-alpha-D-Glucosyl](n-1)-alpha-D-glucopyranoside => alpha,alpha-Trehalose. 1-alpha-D-[(1->4)-alpha-D-Glucosyl](n-1)-alpha-D-glucopyranoside + H2O <=> alpha,alpha-Trehalose + Maltodextrin (R11256, EC 3.2.1.141). Catalysed by maltooligosyltrehalose trehalohydrolase: treZ (ACP_2720).

Further reactions
* D-Glucose 1-phosphate => UDP-glucose. UTP + D-Glucose 1-phosphate <=> Diphosphate + UDP-glucose (R00289, EC 2.7.7.9). Catalysed by UTP--glucose-1-phosphate uridylyltransferase: galU (ACP_2079).
* Starch => D-Glucose 1-phosphate. Starch + Orthophosphate <=> Amylose + D-Glucose 1-phosphate (R02111, EC 2.4.1.1). Catalysed by glycogen phosphorylase: agpA (ACP_2293); 4-alpha-glucanotransferase: malQ (ACP_1061).
* D-Glucose 1-phosphate => CDP-glucose. CTP + D-Glucose 1-phosphate <=> Diphosphate + CDP-glucose (R00956, EC 2.7.7.33). Catalysed by glucose-1-phosphate cytidylyltransferase: rfbF (ACP_0580).
* D-Glucose => D-Glucose 6-phosphate. ATP + D-Glucose <=> ADP + D-Glucose 6-phosphate (R00299, EC 2.7.1.2). Catalysed by glucokinase: glk (ACP_2282), ACP_2379; glucokinase: glcK (ACP_0788).
* alpha,alpha-Trehalose => D-Glucose. alpha,alpha-Trehalose + H2O <=> 2 D-Glucose (R00010, EC 3.2.1.28). Catalysed by alpha,alpha-trehalase: ACP_2511.
* D-Glucose 6-phosphate <=> D-Fructose 6-phosphate (R00771, EC 5.3.1.9). Catalysed by glucose-6-phosphate isomerase: pgi (ACP_1037).
* UDP-glucose + D-Glucose 6-phosphate => alpha,alpha'-Trehalose 6-phosphate. UDP-glucose + alpha-D-Glucose 6-phosphate <=> UDP + alpha,alpha'-Trehalose 6-phosphate (R02737, EC 2.4.1.15). Catalysed by trehalose 6-phosphate synthase/phosphatase: otsA (ACP_2972).
* alpha,alpha'-Trehalose 6-phosphate => alpha,alpha-Trehalose. alpha,alpha'-Trehalose 6-phosphate + H2O <=> alpha,alpha-Trehalose + Orthophosphate (R02778, EC 3.1.3.12). Catalysed by trehalose 6-phosphate phosphatase: otsB (ACP_2971); trehalose 6-phosphate synthase/phosphatase: otsA.
* alpha-Maltose 1-phosphate => Amylose. alpha-Maltose 1-phosphate + Amylose(n) <=> Orthophosphate + Amylose(n+2) (R09994, EC 2.4.99.16). Catalysed by starch synthase (maltosyl-transferring): ACP_0843.
* Cellobiose => D-Glucose. Cellobiose + H2O <=> 2 D-Glucose (R00306, EC 3.2.1.21). Catalysed by beta-glucosidase: ACP_0020, bxlB1 (ACP_1071), ACP_2108, bxlB2 (ACP_2412), bxlB (ACP_2415), cbg-1 (ACP_2957).
* Cellulose => Cellodextrin. Cellulose + H2O <=> Cellulose + Cellodextrin (R11307, EC 3.2.1.4). Catalysed by endoglucanase: ACP_1014, ACP_2738.
* Cellodextrin => Cellobiose + D-Glucose. Cellodextrin + (n-2) H2O <=> (n-2) D-Glucose + Cellobiose (R02887, EC 3.2.1.21). Catalysed by beta-glucosidase: ACP_0020, bxlB1, ACP_2108, bxlB2, bxlB, cbg-1.
* Cellodextrin <=> Cellobiose (R11308, EC 3.2.1.4). Catalysed by endoglucanase: ACP_1014, ACP_2738.
* Starch => D-Glucose. Starch + H2O <=> D-Glucose + Starch (R01790, EC 3.2.1.3). Catalysed by glucoamylase: ACP_2274.
* Starch <=> Dextrin + Maltose (R02112, EC 3.2.1.1). Catalysed by maltose alpha-D-glucosyltransferase / alpha-amylase: ACP_0842.
* Maltose => D-Glucose. Maltose + H2O <=> 2 D-Glucose (R00028, EC 3.2.1.20). Catalysed by alpha-glucosidase: ACP_2410, ACP_2515.
* Maltose <=> alpha,alpha-Trehalose (R01557, EC 5.4.99.16). Catalysed by maltose alpha-D-glucosyltransferase / alpha-amylase: ACP_0842.
* Maltose => D-Glucose + Amylose. Amylose + n D-Glucose <=> n Maltose (R05196, EC 2.4.1.25). Catalysed by 4-alpha-glucanotransferase: malQ.
* Dextrin => D-Glucose. Dextrin + H2O <=> D-Glucose + Dextrin (R01791, EC 3.2.1.3). Catalysed by glucoamylase: ACP_2274.
* Maltodextrin => Maltose. Maltodextrin + H2O <=> Maltose (R11262, EC 3.2.1.1). Catalysed by maltose alpha-D-glucosyltransferase / alpha-amylase: ACP_0842.
* Sucrose => D-Glucose + D-Fructose. Sucrose + H2O <=> D-Fructose + D-Glucose (R00801, EC 3.2.1.20, 3.2.1.26). Catalysed by alpha-glucosidase: ACP_2410, ACP_2515; beta-fructofuranosidase: ACP_0024.
* D-Fructose => D-Fructose 6-phosphate. ATP + D-Fructose <=> ADP + D-Fructose 6-phosphate (R00760, EC 2.7.1.4). Catalysed by fructokinase: cscK (ACP_0021), ACP_3076.
* Sucrose 6-phosphate => D-Fructose + D-Glucose 6-phosphate. Sucrose 6-phosphate + H2O <=> D-Fructose + D-Glucose 6-phosphate (R03921, EC 3.2.1.26). Catalysed by beta-fructofuranosidase: ACP_0024.
* UDP-glucose => Cellulose. UDP-glucose + Cellulose <=> UDP + Cellulose (R02889, EC 2.4.1.12). Catalysed by cellulose synthase (UDP-forming): acsAB (ACP_0075).
* beta-D-Glucoside => D-Glucose. beta-D-Glucoside + H2O <=> D-Glucose + ROH (R03527, EC 3.2.1.21). Catalysed by beta-glucosidase: ACP_0020, bxlB1, ACP_2108, bxlB2, bxlB, cbg-1.
